Organism: Thermus oshimai JL-2. Proteins placed by automatic annotation (unreviewed entries).

Member: apolipoprotein N-acyltransferase (EC 2.3.1.269). Genes: lnt (Theos_1822, K7R7B2)
  N-terminal S-1,2-diacyl-sn-glyceryl-L-cysteinyl-[lipoprotein] + a glycerophospholipid = N-acyl-S-1,2-diacyl-sn-glyceryl-L-cysteinyl-[lipoprotein] + a 2-acyl-sn-glycero-3-phospholipid + H(+) [RHEA:48228]

Pathway: lipoprotein biosynthesis (N-acyl transfer) (protein modification) in Thermus oshimai JL-2.
